One subsystem of EMBL GEMs Formosa agariphila KMM 3901 type strain KMM 3901, a genome-scale metabolic model of Formosa agariphila KMM 3901 type strain KMM 3901: 9 reactions and 5 genes.
The model file names no subsystems; reactions are grouped by the subsystem or pathway that their identifiers have in BiGG, VMH, KEGG or MetaCyc, so a group may be only a fragment of its pathway.

- (R)-2,3-Dihydroxy-3-methylpentanoate -> H2O + R 2 Oxo 3 methylpentanoate in the cytosol. Dihydroxy acid dehydratase  2 3 dihydroxy 3 methylpentanoate, no gene assigned.
- H2O + L-Isoleucine + Nicotinamide adenine dinucleotide <-> H+ + Nicotinamide adenine dinucleotide - reduced + Ammonium + R 2 Oxo 3 methylpentanoate in the cytosol. Isoleucine dehydrogenase (EC 1.4.1.20, 1.4.1.9), encoded by WP_038528336.1.
- L-Glutamine + 5-[(5-phospho-1-deoxyribulos-1-ylamino)methylideneamino]-1-(5-phosphoribosyl)imidazole-4-carboxamide -> 5-Amino-1-(5-Phospho-D-ribosyl)imidazole-4-carboxamide + D-erythro-1-(Imidazol-4-yl)glycerol 3-phosphate + L-Glutamate + 2 H+ in the cytosol. Imidazole glycerol 3 phosphate synthase (EC 2.4.2.-, 4.1.3.-, 4.3.2.), encoded by WP_038529202.1.
- Coenzyme A + Nicotinamide adenine dinucleotide + S Methylmalonate semialdehyde -> CO2 + Nicotinamide adenine dinucleotide - reduced + Propanoyl-CoA in the cytosol. Methylmalonate semialdehyde dehydrogenase  acylating, no gene assigned.
- Carbamoyl phosphate + L Ornithine <-> L-Citrulline + H+ + Phosphate in the cytosol. Ornithine carbamoyltransferase (EC 2.1.3.3), encoded by WP_038526741.1.
- O-Succinyl-L-homoserine + Methanethiol -> H+ + L-Methionine + Succinate in the cytosol. O succinylhomoserine lyase  methanethiol (EC 4.2.99.9), no gene assigned.
- Hydrogen peroxide + L-Methionine -> H2O + L Methionine S oxide in the cytosol. L methionine S oxide reductase  H2O2, encoded by WP_038532032.1.
- Reduced thioredoxin + L Methionine S oxide -> H2O + L-Methionine + Oxidized thioredoxin in the cytosol. L methionine S oxide reductase  trdrd (EC 1.8.4.13, 1.8.4.14), encoded by WP_038532032.1.
- L-Cysteine + H2O -> H+ + Hydrogen sulfide + Ammonium + Pyruvate in the cytosol. Tryptophanase  L cysteine (EC 4.4.1.1, 4.4.1.28, 4.4.1.8), encoded by WP_038528824.1.

Subsystem: Amino acids and related molecules